A KEGG organism pathway
Organism: Thamnophis sirtalis (common garter snake) (Eukaryotes > Animals > Reptiles > Squamata)
Projected from a reference pathway through KEGG orthologs, so not all of it need apply to this organism.
Only part of this genome's gene assignments is listed here.

Reactions:
* (Glc)3 (GlcNAc)2 (Man)9 (PP-Dol)1 + Protein asparagine => Dolichyl diphosphate + (Glc)3 (GlcNAc)2 (Man)9 (Asn)1. Protein asparagine + G00008 <=> Dolichyl diphosphate + G00009 (R05976, EC 2.4.99.18). Catalysed by dolichyl-diphosphooligosaccharide---protein glycosyltransferase subunit 4: OST4 (106550080); dolichyl-diphosphooligosaccharide---protein glycosyltransferase: STT3B (106538341), STT3A (106552216), 106553807; dolichyl-diphosphooligosaccharide---protein glycosyltransferase subunit 1 (ribophorin I): RPN1 (106546753); dolichyl-diphosphooligosaccharide---protein glycosyltransferase subunit 2 (ribophorin II): RPN2 (106551376); dolichyl-diphosphooligosaccharide---protein glycosyltransferase subunit DDOST/WBP1: DDOST (106551670); dolichyl-diphosphooligosaccharide---protein glycosyltransferase subunit MAGT1/TUSC3: MAGT1 (106550200), TUSC3 (106554814); oligosaccharyltransferase complex subunit OSTC: OSTC (106537553); transmembrane protein 258: TMEM258 (106539941); dolichyl-diphosphooligosaccharide--protein glycosyltransferase subunit KCP2: KRTCAP2 (106553013).
* (GlcNAc)2 (Man)9 (Asn)1 => (GlcNAc)2 (Man)8 (Asn)1. H2O + G00011 <=> D-Mannose + G10694 (R06722, EC 3.2.1.209). Catalysed by endoplasmic reticulum Man9GlcNAc2 1,2-alpha-mannosidase: MAN1B1 (106542597).
* (GlcNAc)2 (Man)8 (Asn)1 => (GlcNAc)2 (Man)5 (Asn)1. G10694 + 3 H2O <=> G00012 + 3 D-Mannose (R12479, EC 3.2.1.113). Catalysed by mannosyl-oligosaccharide alpha-1,2-mannosidase: MAN1C1 (106539697), 106542702, MAN1A1 (106544534), MAN1A2 (106550491).
* (GlcNAc)2 (Man)5 (Asn)1 => (GlcNAc)3 (Man)5 (Asn)1. UDP-N-acetyl-D-glucosamine + G00012 <=> UDP + G00013 (R05983, EC 2.4.1.101). Catalysed by alpha-1,3-mannosyl-glycoprotein beta-1,2-N-acetylglucosaminyltransferase: MGAT1 (106553519).
* (GlcNAc)3 (Man)5 (Asn)1 => (GlcNAc)3 (Man)3 (Asn)1. G00013 + 2 H2O <=> G00014 + 2 alpha-D-Mannose (R05984, EC 3.2.1.114). Catalysed by alpha-mannosidase II: MAN2A1 (106543694), MAN2A2 (106553803).
* (GlcNAc)3 (Man)3 (Asn)1 => (GlcNAc)4 (Man)3 (Asn)1. UDP-N-acetyl-D-glucosamine + G00014 <=> UDP + G00015 (R05985, EC 2.4.1.143). Catalysed by alpha-1,6-mannosyl-glycoprotein beta-1,2-N-acetylglucosaminyltransferase: MGAT2 (106545954).
* (GlcNAc)4 (Man)3 (Asn)1 => Core fucose. GDP-L-fucose + G00015 <=> GDP + Core fucose (R05988, EC 2.4.1.68). Catalysed by glycoprotein 6-alpha-L-fucosyltransferase: FUT8 (106551118).
* Core fucose => (Gal)2 (GlcNAc)4 (LFuc)1 (Man)3 (Asn)1. 2 UDP-D-galactose + Core fucose <=> 2 UDP + G00017 (R05989, EC 2.4.1.38). Catalysed by beta-1,4-galactosyltransferase 1: B4GALT1 (106557055); beta-1,4-galactosyltransferase 2: B4GALT2 (106546760); beta-1,4-galactosyltransferase 3: 106544528, 106549006, B4GALT3 (106550798).
* (GlcNAc)3 (Man)3 (Asn)1 => (GlcNAc)3 (LFuc)1 (Man)3 (Asn)1. GDP-L-fucose + G00014 <=> GDP + G10770 (R09319, EC 2.4.1.68). Catalysed by glycoprotein 6-alpha-L-fucosyltransferase: FUT8.
* (Gal)1 (GlcNAc)3 (LFuc)1 (Man)3 (Asn)1 => (Gal)1 (GlcNAc)2 (LFuc)1 (Man)3 (Asn)1. G13057 + H2O <=> N-Acetyl-D-glucosamine + G13058 (R09323, EC 3.2.1.52). Catalysed by hexosaminidase: HEXD (106541744), 106547540.
* UDP-N-acetyl-D-glucosamine + N-Acetyl-D-glucosaminyldiphosphodolichol <=> UDP + N,N'-Chitobiosyldiphosphodolichol (R05970, EC 2.4.1.141). Catalysed by beta-1,4-N-acetylglucosaminyltransferase: ALG13 (106542289), ALG13 (106542290).
* GDP-D-mannose + N,N'-Chitobiosyldiphosphodolichol <=> GDP + G00003 (R05972, EC 2.4.1.142). Catalysed by beta-1,4-mannosyltransferase: ALG1 (106549573).
* GDP-D-mannose + G00003 <=> GDP + G00004 (R05973, EC 2.4.1.132). Catalysed by alpha-1,3/alpha-1,6-mannosyltransferase: ALG2 (106538359).
* UDP-N-acetyl-D-glucosamine + G00015 <=> UDP + G00020 (R05987, EC 2.4.1.145). Catalysed by alpha-1,3-mannosylglycoprotein beta-1,4-N-acetylglucosaminyltransferase A/B: MGAT4B (106538649), 106543955, MGAT4D (106547985).
* G00005 + GDP-D-mannose <=> G10526 + GDP (R06127, EC 2.4.1.131). Catalysed by alpha-1,2-mannosyltransferase: ALG11 (106549051).
* G10526 + GDP-D-mannose <=> G00006 + GDP (R06128, EC 2.4.1.131). Catalysed by alpha-1,2-mannosyltransferase: ALG11.
* GDP-D-mannose + G00004 <=> GDP + G00005 (R06238, EC 2.4.1.257). Catalysed by alpha-1,3/alpha-1,6-mannosyltransferase: ALG2.
* Dolichyl phosphate D-mannose + G00006 <=> Dolichyl phosphate + G10595 (R06258, EC 2.4.1.258). Catalysed by alpha-1,3-mannosyltransferase: ALG3 (106552359).
* Dolichyl phosphate D-mannose + G10596 <=> Dolichyl phosphate + G10597 (R06260, EC 2.4.1.260). Catalysed by alpha-1,6-mannosyltransferase: ALG12 (106553630).
* Dolichyl phosphate D-mannose + G10597 <=> Dolichyl phosphate + G00007 (R06261, EC 2.4.1.261). Catalysed by alpha-1,2-mannosyltransferase: ALG9 (106554244).

Interactions and regulation (reference wiring, genes placed by orthology):
* Key: -> activation, -| inhibition, => induced expression, =| repressed expression, --- binding, -+- dissociation, ..> indirect effect, -/- lost interaction, ... state change.
* MAN1B1 is linked to MAN1C1 group (MAN1C1, MAN1A1, MAN1A2, 106542702 [MAN1A_C]) (relation type not given)
* MAN1C1 group is linked to MGAT1 (relation type not given)
* MGAT1 is linked to MAN2A1/MAN2A2 (relation type not given)
* MAN2A1/MAN2A2 is linked to MGAT2 (relation type not given)

Other genes on the map:
* ST3GAL3 (106539862): CMP-N-acetylneuraminate-beta-1,4-galactoside alpha-2,3-sialyltransferase [K00781; EC 2.4.3.6]
* B4GALNT3 (106548488): beta-1,4-N-acetylgalactosaminyltransferase 3 [K09656; EC 2.4.1.244]
* B4GALNT4 (106552382): beta-1,4-N-acetylgalactosaminyltransferase 4 [K09657; EC 2.4.1.244]
* CHST8 (106555236): carbohydrate 4-sulfotransferase 8 [K09672; EC 2.8.2.-]
* HEXB (106545029): beta-hexosaminidase subunit beta-like [K12373; EC 3.2.1.52]
* HEXA (106552810): beta-hexosaminidase subunit alpha [K12373; EC 3.2.1.52]

This pathway is Various types of N-glycan biosynthesis - Thamnophis sirtalis (common garter snake).
KEGG pathway tsr00513
Class: Metabolism > Glycan biosynthesis and metabolism
